Cell cycle organisation > mitosis and meiosis > chromosome segregation > centromere assembly and maintenance > centromere maintenance factor (GIP)
Lupinus albus, MapMan bin assignment (PLAZA 5.0)

Identifier: 13.3.2.2.2
Parent bin: Cell cycle organisation > mitosis and meiosis > chromosome segregation > centromere assembly and maintenance

Genes assigned to this bin (2):
- Lalb_Chr19g0128151
- Lalb_Chr19g0128161
